Organism: Glycine max
Source: MapMan bin assignment (MapMan store resource 533)

Component KNOLLE (2):
LOC100799493, LOC100816016

Component NPSN11 (2):
LOC100786429, LOC100796579

Component SYP71 (6):
- LOC100777251 (syntaxin-71)
- LOC100780958 (syntaxin-71-like)
- LOC100786529 (syntaxin-71)
- LOC100804155 (syntaxin-71)
- LOC100817729 (syntaxin-71)
- LOC100819272 (syntaxin-71)

Component VAMP721/VAMP722 (13):
LOC100781950, LOC100804314, LOC100527252, LOC100820382, VAMP721D, LOC100799609, LOC100793060, LOC100803251, LOC100786244, LOC100786616, LOC100500089, LOC100814264, LOC100789613

MapMan bin: Cell division > cytokinesis > cell-plate formation > SNARE cell-plate vesicle fusion complex
Identifier: 13.4.2.3
Parent bin: Cell division > cytokinesis > cell-plate formation
Child terms with annotated genes: Cell division > cytokinesis > cell-plate formation > SNARE cell-plate vesicle fusion complex > Qa-SNARE component KNOLLE (2); Cell division > cytokinesis > cell-plate formation > SNARE cell-plate vesicle fusion complex > Qb-SNARE component NPSN11 (2); Cell division > cytokinesis > cell-plate formation > SNARE cell-plate vesicle fusion complex > Qc-SNARE component SYP71 (6); Cell division > cytokinesis > cell-plate formation > SNARE cell-plate vesicle fusion complex > R-SNARE component VAMP721/VAMP722 (13)
